Organism: Pelagerythrobacter marensis. Proteins placed by automatic annotation (unreviewed entries).

Sub-pathway: sulfite from sulfate
Step 1 of 3: sulfate adenylyltransferase (EC 2.7.7.4); adenylyl-sulfate kinase (EC 2.7.1.25). Genes: cysC (AM2010_2120, A0A0G3X9H0)
  sulfate + ATP + H(+) = adenosine 5'-phosphosulfate + diphosphate [RHEA:18133]
  adenosine 5'-phosphosulfate + ATP = 3'-phosphoadenylyl sulfate + ADP + H(+) [RHEA:24152]

Pathway: hydrogen sulfide biosynthesis (sulfur metabolism) in Pelagerythrobacter marensis.
